# Carbon fixation pathways in prokaryotes - Pseudocitrobacter corydidari
KEGG pathway psgc00720
Organism: Pseudocitrobacter corydidari (Prokaryotes > Bacteria > Enterobacteria > Pseudocitrobacter)
Projected from a reference pathway through KEGG orthologs, so not all of it need apply to this organism.
Class: Metabolism > Energy metabolism

[Phosphate acetyltransferase-acetate kinase pathway, acetyl-CoA => acetate (module M00579, complete in this genome)]
1. Acetyl-CoA <=> Acetyl phosphate. Acetyl-CoA + Orthophosphate <=> CoA + Acetyl phosphate (R00230, EC 2.3.1.8). Catalysed by phosphate acetyltransferase: pta (G163CM_03590).
2. Acetyl phosphate <=> Acetate. ATP + Acetate <=> ADP + Acetyl phosphate (R00315, EC 2.7.2.1). Catalysed by acetate kinase: ackA (G163CM_03600).

[Reductive citrate cycle (Arnon-Buchanan cycle) (module M00173, partly present)]
1. Acetyl-CoA => Pyruvate. 2 Reduced ferredoxin + Acetyl-CoA + CO2 + 2 H+ <=> 2 Oxidized ferredoxin + Pyruvate + CoA (R01196, EC 1.2.7.1). Catalysed by pyruvate-ferredoxin/flavodoxin oxidoreductase: nifJ (G163CM_14120). Alternatively: Pyruvate + CoA + Oxidized flavodoxin <=> Acetyl-CoA + CO2 + Reduced flavodoxin (R10866, EC 1.2.8.1). Catalysed by pyruvate-ferredoxin/flavodoxin oxidoreductase: nifJ.
2. Pyruvate => Phosphoenolpyruvate. ATP + Pyruvate + H2O <=> AMP + Phosphoenolpyruvate + Orthophosphate (R00199, EC 2.7.9.2). Catalysed by pyruvate, water dikinase: ppsA (G163CM_09790).
3. Phosphoenolpyruvate => Oxaloacetate. Orthophosphate + Oxaloacetate <=> H2O + Phosphoenolpyruvate + CO2 (R00345, EC 4.1.1.31). Catalysed by phosphoenolpyruvate carboxylase: ppc (G163CM_34630).
4. Oxaloacetate => (S)-Malate. (S)-Malate + NAD+ <=> Oxaloacetate + NADH + H+ (R00342, EC 1.1.1.37). Catalysed by malate dehydrogenase: mdh (G163CM_40700).
5. (S)-Malate <=> Fumarate. (S)-Malate <=> Fumarate + H2O (R01082, EC 4.2.1.2). Catalysed by fumarate hydratase D: fumD (G163CM_09940); fumarate hydratase, class I: fumB (G163CM_06730), fumA (G163CM_10910); fumarate hydratase, class II: fumC (G163CM_10920).
6. Fumarate <=> Succinate. Quinone + Succinate <=> Hydroquinone + Fumarate (R02164, EC 1.3.5.1). Catalysed by succinate dehydrogenase flavoprotein subunit: sdhA (G163CM_21270); succinate dehydrogenase iron-sulfur subunit: sdhB (G163CM_21260); succinate dehydrogenase cytochrome b subunit: sdhC (G163CM_21290); succinate dehydrogenase membrane anchor subunit: sdhD (G163CM_21280); succinate dehydrogenase flavoprotein subunit: frdA (G163CM_31390); succinate dehydrogenase iron-sulfur subunit: frdB (G163CM_31400); succinate dehydrogenase subunit C: frdC (G163CM_31410); succinate dehydrogenase subunit D: frdD (G163CM_31420). Alternatively: Succinate + NAD+ <=> Fumarate + NADH + H+ (R00402, EC 1.3.1.6). Catalysed by fumarate reductase (NADH): namA_1 (G163CM_06750).
7. Succinate => Succinyl-CoA. ATP + Succinate + CoA <=> ADP + Orthophosphate + Succinyl-CoA (R00405, EC 6.2.1.5). Catalysed by succinyl-CoA synthetase alpha subunit: sucD (G163CM_21220); succinyl-CoA synthetase beta subunit: sucC (G163CM_21230).
8. Succinyl-CoA => 2-Oxoglutarate. Reaction R01197. No gene is listed for this step.
9. 2-Oxoglutarate => Isocitrate. Isocitrate + NADP+ <=> 2-Oxoglutarate + CO2 + NADPH + H+ (R00267, EC 1.1.1.42). Catalysed by isocitrate dehydrogenase: icd (G163CM_15930).
10. Isocitrate => cis-Aconitate. Isocitrate <=> cis-Aconitate + H2O (R01900, EC 4.2.1.3). Catalysed by aconitate hydratase: acnA (G163CM_14660); aconitate hydratase 2 / 2-methylisocitrate dehydratase: acnB (G163CM_27810).
11. cis-Aconitate => Citrate. Citrate <=> cis-Aconitate + H2O (R01325, EC 4.2.1.3). Catalysed by aconitate hydratase: acnA; aconitate hydratase 2 / 2-methylisocitrate dehydratase: acnB.
12. Citrate => (3S)-Citryl-CoA. Reaction R01322. No gene is listed for this step.
13. (3S)-Citryl-CoA => Oxaloacetate + Acetyl-CoA. Reaction R00354. No gene is listed for this step.

[Further reactions]
* Acetyl-CoA => Malonyl-CoA. ATP + Acetyl-CoA + HCO3- <=> ADP + Orthophosphate + Malonyl-CoA (R00742, EC 6.4.1.2). Catalysed by acetyl-CoA carboxylase, biotin carboxylase subunit: accC (G163CM_40470); acetyl-CoA carboxylase carboxyl transferase subunit alpha: accA (G163CM_27140); acetyl-CoA carboxylase carboxyl transferase subunit beta: accD (G163CM_03270); acetyl-CoA carboxylase biotin carboxyl carrier protein: accB (G163CM_40480).
* Acetoacetyl-CoA => Acetyl-CoA. 2 Acetyl-CoA <=> CoA + Acetoacetyl-CoA (R00238, EC 2.3.1.9). Catalysed by acetyl-CoA C-acetyltransferase: thlA (G163CM_44910).
* CO2 => Formate. CO2 + Hydrogen <=> Formate (R12754, EC 1.17.98.5). Catalysed by formate dehydrogenase (hydrogenase) / hydrogen-dependent carbon dioxide reductase: fdhF_2 (G163CM_32190), fdhF_3 (G163CM_46350).
* 10-Formyltetrahydrofolate => 5,10-Methenyltetrahydrofolate. 5,10-Methenyltetrahydrofolate + H2O <=> 10-Formyltetrahydrofolate + H+ (R01655, EC 3.5.4.9). Catalysed by methylenetetrahydrofolate dehydrogenase (NADP+) / methenyltetrahydrofolate cyclohydrolase: folD (G163CM_23110).
* 5,10-Methenyltetrahydrofolate => 5,10-Methylenetetrahydrofolate. 5,10-Methylenetetrahydrofolate + NADP+ <=> 5,10-Methenyltetrahydrofolate + NADPH (R01220, EC 1.5.1.5). Catalysed by methylenetetrahydrofolate dehydrogenase (NADP+) / methenyltetrahydrofolate cyclohydrolase: folD.
* 5,10-Methylenetetrahydrofolate => 5-Methyltetrahydrofolate. 5-Methyltetrahydrofolate + NAD+ <=> 5,10-Methylenetetrahydrofolate + NADH + H+ (R07168, EC 1.5.1.54). Catalysed by methylenetetrahydrofolate reductase (NADH): metF (G163CM_34780).
* Acetate => Acetyl-CoA. ATP + Acetate + CoA <=> AMP + Diphosphate + Acetyl-CoA (R00235, EC 6.2.1.1). Catalysed by acetyl-CoA synthetase: acs_2 (G163CM_32210).

[Modules complete in this genome]
* Phosphate acetyltransferase-acetate kinase pathway, acetyl-CoA => acetate (M00579)
